# Phosphotransferase system (PTS) - Rheinheimera sp. D18
KEGG pathway rhh02060
Organism: Rheinheimera sp. D18 (Prokaryotes > Bacteria > other Gammaproteobacteria > Rheinheimera)
The steps and any description are KEGG's general ones. This genome's genes are matched to them by orthology.
Class: Environmental Information Processing > Membrane transport

The phosphoenolpyruvate (PEP)-dependent phosphotransferase system (PTS) is a major mechanism used by bacteria for uptake of carbohydrates, particularly hexoses, hexitols, and disaccharides, where the source of energy is from PEP. The PTS consists of two general components, enzyme I (EI) and histidine phosphocarrier protein (HPr), and of membrane-bound sugar specific permeases (enzymes II). Each enzyme II (EII) complex consists of one or two hydrophobic integral membrane domains (domains C and D) and two hydrophilic domains (domains A and B). EII complexes may exist as distinct proteins or as a single multidomain protein. The PTS catalyzes the uptake of carbohydrates and their conversion into their respective phosphoesters during transport. There are four successive phosphoryl transfers in the PTS. Initial autophosphorylation of EI, using PEP as a substrate, is followed by transfer of the phosphoryl group from EI to HPr. EIIA catalyzes the self-phosphoryl transfer from HPr after which the phosphoryl group is transferred to histidine or cysteine residues of EIIB. The sugar is transported through the membrane-bound EIIC and is phosphorylated by the appropriate sugar-specific EIIB.

Interactions and regulation (reference wiring, genes placed by orthology):
- D-Glucose is linked to E0Z06_06770 [crr] (relation type not given).
- E0Z06_06770 [crr] is linked to D-Glucose 6-phosphate (relation type not given).
- Maltose/D-Glucose is linked to E0Z06_06770 [crr] (relation type not given).
- E0Z06_06770 [crr] is linked to Maltose 6'-phosphate/D-Glucose 6-phosphate (relation type not given).
- ptsP activates E0Z06_01435 [ptsO] by phosphorylation.
- E0Z06_01435 [ptsO] activates ptsN by phosphorylation.
- Arbutin/Salicin/Cellobiose is linked to E0Z06_06770 [crr] (relation type not given).
- E0Z06_06770 [crr] is linked to Arbutin 6-phosphate/Salicin 6-phosphate/6-Phospho-beta-D-glucosyl-(1,4)-D-glucose (relation type not given).
- Nitrogen is linked to ptsN (relation type not given).
- alpha,alpha-Trehalose is linked to E0Z06_06770 [crr] (relation type not given).
- E0Z06_06770 [crr] is linked to alpha,alpha'-Trehalose 6-phosphate (relation type not given).
- N-Acetylmuramate is linked to E0Z06_06770 [crr] (relation type not given).
- E0Z06_06770 [crr] is linked to N-Acetylmuramic acid 6-phosphate (relation type not given).

Genes:
- E0Z06_06770: PTS glucose transporter subunit IIA [K02777; EC 2.7.1.-]
- ptsP (E0Z06_10595): phosphoenolpyruvate--protein phosphotransferase [K08484; EC 2.7.3.9]
- E0Z06_01435: HPr family phosphocarrier protein [K08485]
- ptsN (E0Z06_01445): PTS IIA-like nitrogen-regulatory protein PtsN [K02806; EC 2.7.1.-]
